# Multi-process regulation > Programmed Cell Death (PCD) system > vacuole-mediated cell death > metacaspase-like regulator (MCP2)

Organism: Beta vulgaris
Source: MapMan bin assignment (PLAZA 5.0)

Genes assigned to this bin (3):
- EL10Ac3g07371
- EL10Ac3g07374
- EL10Ac8g19097

Identifier: 27.2.4.3
Parent bin: Multi-process regulation > Programmed Cell Death (PCD) system > vacuole-mediated cell death
